Candida_intermedia (sint-GEM): Porphyrin and chlorophyll metabolism
Organism: Sungouiella intermedia
14 reactions and 13 genes.

reaction | equation | compartment | EC | gene rule | PMID
5-aminolevulinate synthase | H+ + L-glycine + succinyl-CoA => 5-aminolevulinate + CO2 + CoA | mitochondrion | 2.3.1.37 | YDR232W [Candida_intermedia@Seq_4297] | -
glutamyl-tRNA synthetase | ATP + L-glutamate + tRNA(Glu) => AMP + diphosphate + Glu-tRNA(Glu) | cytoplasm | 6.1.1.17 | YGL245W [Candida_intermedia@Seq_4520] | -
glutamyl-tRNA synthetase | ATP + L-glutamate + tRNA(Glu) => AMP + diphosphate + Glu-tRNA(Glu) | mitochondrion | 6.1.1.17 | YOL033W [Candida_intermedia@Seq_854] | 7607232
porphobilinogen synthase | 2 5-aminolevulinate => H+ + 2 H2O + porphobilinogen | cytoplasm | 4.2.1.24 | YGL040C [Candida_intermedia@Seq_1584] | -
hydroxymethylbilane synthase | H2O + 4 porphobilinogen => 4 ammonium + preuroporphyrinogen | cytoplasm | 2.5.1.61 | YDL205C [Candida_intermedia@Seq_3914] | -
uroporphyrinogen-III synthase | preuroporphyrinogen => H2O + uroporphyrinogen III | cytoplasm | 4.2.1.75 | YOR278W [Candida_intermedia@Seq_368] | -
uroporphyrinogen decarboxylase (uroporphyrinogen III) | 4 H+ + uroporphyrinogen III => 4 CO2 + coproporphyrinogen III | cytoplasm | 4.1.1.37 | YDR047W [Candida_intermedia@Seq_5076] | -
coproporphyrinogen oxidase (O2 required) | coproporphyrinogen III + 2 H+ + oxygen => 2 CO2 + 2 H2O + protoporphyrinogen | cytoplasm | 1.3.3.3 | YDR044W [Candida_intermedia@Seq_556] | -
uroporphyrinogen methyltransferase | 2 S-adenosyl-L-methionine + uroporphyrinogen III => H+ + precorrin-2 + 2 S-adenosyl-L-homocysteine | cytoplasm | 2.1.1.107 | YKR069W [Candida_intermedia@Seq_2443] | -
sirohydrochlorin dehydrogenase | NAD + precorrin-2 => H+ + NADH + sirohydrochlorin | cytoplasm | 1.3.1.76, 4.99.1.4 | YBR213W [Candida_intermedia@Seq_1403] | 11980703
sirohydrochlorin ferrochetalase | iron(2+) + sirohydrochlorin => 3 H+ + siroheme | cytoplasm | 1.3.1.76, 4.99.1.4 | YBR213W [Candida_intermedia@Seq_1403] | 11980703
protoporphyrinogen oxidase | 3 oxygen + 2 protoporphyrinogen => 6 H2O + 2 protoporphyrin | mitochondrion | 1.3.3.4 | YER014W [Candida_intermedia@Seq_4471] or YER014W [Candida_intermedia@Seq_576] | -
ferrochelatase | iron(2+) + protoporphyrin => ferroheme b + 2 H+ | mitochondrion | 4.99.1.1 | YOR176W [Candida_intermedia@Seq_3702] | -
Heme O synthase | farnesyl diphosphate + ferroheme b + H2O => diphosphate + heme o | mitochondrion | 2.5.1.- | YPL172C [Candida_intermedia@Seq_4038] | 11788607